Polypeptide chain elongation in Sulfurivirga caldicuralii

Class: Protein biosynthesis. Proteins placed by automatic annotation (unreviewed entries).

Other members. Genes: efp (SAMN05443662_0378, A0A1N6DS39)
